EMBL GEMs Pontibacillus litoralis JSM 072002: Transport, Outer Membrane
Organism: Pontibacillus litoralis JSM 072002
11 reactions and 1 gene.
The model file names no subsystems; reactions are grouped by the subsystem or pathway that their identifiers have in BiGG, VMH, KEGG or MetaCyc, so a group may be only a fragment of its pathway.

- 3-Methylbutanoic acid [extracellular space] <-> 3-Methylbutanoic acid [periplasm]. 3-methylbutanoic acid transport via diffusion (extracellular to periplasm), encoded by WP_036831530.1.
- Deoxyadenosine [extracellular space] <-> Deoxyadenosine [periplasm]. Deoxyadenosine transport via diffusion (extracellular to periplasm), no gene assigned.
- Deoxycytidine [extracellular space] <-> Deoxycytidine [periplasm]. Deoxycytidine transport via diffusion (extracellular to periplasm), no gene assigned.
- Dodecanoate (n-C12:0) [extracellular space] -> Dodecanoate (n-C12:0) [periplasm]. Fatty acid (dodecanoate) transport via facilitated irreversible diffusion (extracellular to periplasm), no gene assigned.
- Deoxyuridine [extracellular space] <-> Deoxyuridine [periplasm]. Deoxyuridine transport via diffusion (extracellular to periplasm), no gene assigned.
- Guanine [extracellular space] <-> Guanine [periplasm]. Guanine transport via diffusion (extracellular to periplasm), encoded by WP_036831530.1.
- Hexadecanoate (n-C16:0) [extracellular space] -> Hexadecanoate (n-C16:0) [periplasm]. Hexadecanoate transport via facilitated irreversible diffusion (extracellular to periplasm), no gene assigned.
- 4-Hydroxyphenylacetate [extracellular space] <-> 4-Hydroxyphenylacetate [periplasm]. 4-hydroxyphenylacetate transport via diffusion (extracellular to periplasm), no gene assigned.
- Oxalate [extracellular space] <-> Oxalate [periplasm]. Oxalate:Formate antiporter (extracellular to periplasm), encoded by WP_036831530.1.
- Protoheme [periplasm] -> Protoheme [extracellular space]. Protoheme transport irreversible out via diffusion (periplasm to extracellular), no gene assigned.
- Toluene [extracellular space] <-> Toluene [periplasm]. Toluene  outer membrane porin transport, encoded by WP_036831530.1.